Solute transport > carrier-mediated transport > DMT superfamily > NST-TPT group > nucleotide sugar transporter (UTR1/5)
Carica papaya, MapMan bin assignment (PLAZA 5.0)

Identifier: 24.2.1.1.5
Parent bin: Solute transport > carrier-mediated transport > DMT superfamily > NST-TPT group

Genes assigned to this bin (4):
Cpa.g.sc183.26 Cpa.g.sc29.8 Cpa.g.sc252.18 Cpa.g.sc1109.2
